Minicystis-rosea (paromita98/RECONSTRUCTION-OF-GENOME-SCALE-METABOLIC-MODEL): S-methyl-5-thio-alpha-D-ribose 1-phosphate degradation I
Organism: Minicystis rosea
6 reactions and 2 genes.

reaction | equation | compartment | EC | gene rule | PMID
rxn03057_c0: 5-Methylthio-5-deoxy-D-ribose-1-phosphate ketol-isomerase | methylthioribose-1-phosphate <-> methylthioribulose-1-phosphate | cytosol | 5.3.1.23 | NZ_CP016211_1_249470_250471 | -
rxn05104_c0: S-Methyl-5-thio-D-ribulose-1-phosphate hydro-lyase | methylthioribulose-1-phosphate -> H2O + 2,3-diketo5-methylthio-1-phosphopentane | cytosol | 4.2.1.109 | - | -
rxn05105_c0: 2,3-diketo-5-methylthiopentyl-1-phosphate keto---enol-isomerase | 2-Hydroxy-3-keto-5-methylthiopentenyl-1-phosphate -> 2,3-diketo5-methylthio-1-phosphopentane | cytosol | 5.3.2.5 | - | -
rxn05106_c0: 2-hydroxy-5-(methylthio)-3-oxopent-1-enyl phosphate phosphohydrolase | H2O + 2-Hydroxy-3-keto-5-methylthiopentenyl-1-phosphate -> Phosphate + 1,2-dihydroxy-3-keto-5-methylthiopentene | cytosol | 3.1.3.87 | - | -
rxn05092_c0: 1,2-dihydroxy-5-(methylthio)pent-1-en-3-one:oxygen oxidoreductase (formate-forming) | O2 + 1,2-dihydroxy-3-keto-5-methylthiopentene -> 2 H+ + Formate + 4-methylthio 2-oxobutyrate | cytosol | 1.13.11.54 | NZ_CP016211_1_7331795_7332331 | -
rxn39251_c0: S-methyl-5-thioribose-1-phosphate isomerase | 5-Deoxyribose-1-phosphate <-> 5-deoxy-D-ribulose-1-phosphate-c0 | cytosol | 5.3.1.23 | NZ_CP016211_1_249470_250471 | -

Genes: NZ_CP016211_1_249470_250471, NZ_CP016211_1_7331795_7332331